Organism: Rattus norvegicus (translated from human by orthology)
Evidence: text mining, prediction, high-throughput screens or automatic expansion of pathway diagrams; not curated as such by hand

Text-mined or predicted regulation:
Transcription factors without a cited paper, each regulates transcription of [this gene product]: A0A8I5ZMQ8, Egr1, Ets1, Hnf4a, Mitf [PAZAR, DoRothEA confidence D]; Six5 [ENCODE-proximal]

Target: Dync2li1
Identifier: A0A8I5ZQ73